Organism: Catenaria anguillulae PL171. Proteins placed by automatic annotation (unreviewed entries).

Other members. Genes: MEF1 (BCR44DRAFT_1524441, A0A1Y2HT43)

Pathway: polypeptide chain elongation (protein biosynthesis) in Catenaria anguillulae PL171.
